ITGA4
Organism: Pan troglodytes

Ligands in cell-cell communication lists:
ADAM11: listed by ConnectomeDB2025; inferred from the human pair; PMID 28913673
ADAM2: listed by ConnectomeDB2025; inferred from the human pair; PMID 21060781
ADAM23: listed by ConnectomeDB2025; inferred from the human pair; PMID 28913673
ADAM28: listed by ConnectomeDB2025; inferred from the human pair; PMID 11724793
ADAM29: listed by ConnectomeDB2025; inferred from the human pair; PMID 28913673
ADAM7: listed by ConnectomeDB2025; inferred from the human pair; PMID 15504110
CD14: listed by ConnectomeDB2025; inferred from the human pair; PMID 17274987
CD40LG: listed by ConnectomeDB2025; inferred from the human pair; PMID 33571526
CX3CL1: listed by ConnectomeDB2025; inferred from the human pair; PMID 23125415
CXCL12: listed by ConnectomeDB2025; inferred from the human pair; PMID 29301984
F13A1: listed by ConnectomeDB2025; inferred from the human pair; PMID 10816592
FN1: listed by ConnectomeDB2025; inferred from the human pair; PMID 9117345
ICAM4 (Intercellular adhesion molecule 4): listed by ConnectomeDB2025; inferred from the human pair; PMID 11435317
JAM2: listed by ConnectomeDB2025; inferred from the human pair; PMID 12070135
MADCAM1: listed by ConnectomeDB2025; inferred from the human pair; PMID 29789438, 9233649, 9873398
MDK: listed by ConnectomeDB2025; inferred from the human pair; PMID 15466886
MIA: listed by ConnectomeDB2025; inferred from the human pair; PMID 16517605
PLA2G2A: listed by ConnectomeDB2025; inferred from the human pair; PMID 18635536, 25398877
PLAUR (Urokinase plasminogen activator surface receptor): listed by ConnectomeDB2025; inferred from the human pair; PMID 11053440
SPON2: listed by ConnectomeDB2025; inferred from the human pair; PMID 16105980, 16917498, 29440144
SPP1: listed by ConnectomeDB2025; inferred from the human pair; PMID 19417209
SVEP1: listed by ConnectomeDB2025; inferred from the human pair; PMID 35802072
TGM2: listed by ConnectomeDB2025; inferred from the human pair; PMID 10816592
THBS1: listed by ConnectomeDB2025; inferred from the human pair; PMID 14699013
THBS2: listed by ConnectomeDB2025; inferred from the human pair; PMID 14699013
VCAM1: listed by ConnectomeDB2025; inferred from the human pair; PMID 11751331, 29789438, 9235944
VWF: listed by ConnectomeDB2025; inferred from the human pair; PMID 10816592